L-methionine biosynthesis via salvage pathway in Exidia glandulosa HHB12029

Class: Amino-acid biosynthesis. Proteins placed by automatic annotation (unreviewed entries).

Sub-pathway: S-methyl-5-thio-alpha-D-ribose 1-phosphate from S-methyl-5'-thioadenosine (phosphorylase route)
Step 1 of 1: S-methyl-5'-thioadenosine phosphorylase (EC 2.4.2.28). Genes: EXIGLDRAFT_730238 (A0A165C9P4), EXIGLDRAFT_734849 (A0A165Z5K0)
  S-methyl-5'-thioadenosine + phosphate = 5-(methylsulfanyl)-alpha-D-ribose 1-phosphate + adenine [RHEA:11852]

Sub-pathway: L-methionine from S-methyl-5-thio-alpha-D-ribose 1-phosphate
Step 1 of 6: S-methyl-5-thioribose-1-phosphate isomerase (EC 5.3.1.23). Genes: MRI1 (EXIGLDRAFT_653426, A0A165E7C2)
  5-(methylsulfanyl)-alpha-D-ribose 1-phosphate = 5-(methylsulfanyl)-D-ribulose 1-phosphate [RHEA:19989]
Step 2 of 6: methylthioribulose 1-phosphate dehydratase (EC 4.2.1.109). Genes: MDE1 (EXIGLDRAFT_677245, A0A165GCE5)
  5-(methylsulfanyl)-D-ribulose 1-phosphate = 5-methylsulfanyl-2,3-dioxopentyl phosphate + H2O [RHEA:15549]
